3-deoxy-D-manno-octulosonate biosynthesis in Alteromonas marina

Class: Carbohydrate biosynthesis. Proteins placed by automatic annotation (unreviewed entries).

Sub-pathway: 3-deoxy-D-manno-octulosonate from D-ribulose 5-phosphate
Step 2 of 3: 3-deoxy-8-phosphooctulonate synthase (EC 2.5.1.55). Genes: kdsA (RJ41_00355, A0A0B3YKF4)
  D-arabinose 5-phosphate + phosphoenolpyruvate + H2O = 3-deoxy-alpha-D-manno-2-octulosonate-8-phosphate + phosphate [RHEA:14053]
